Gut microbiome atlas model msp_1799: Glycolysis / Gluconeogenesis
Organism: unclassified Veillonella (metagenomic species pangenome msp_1799)
16 reactions.
The model file names no subsystems; reactions are grouped by the subsystem or pathway that their identifiers have in BiGG, VMH, KEGG or MetaCyc, so a group may be only a fragment of its pathway.

1. 2-Phospho-D-glycerate hydro-lyase (rxn00459), EC 4.2.1.11
   2-Phospho-D-glycerate <-> H2O + Phosphoenolpyruvate  (cytosol)

2. ATP:pyruvate O2-phosphotransferase (rxn00148), EC 2.7.1.40
   ADP + Phosphoenolpyruvate -> ATP + Pyruvate  (cytosol)

3. pyruvate:thiamin diphosphate acetaldehydetransferase (rxn00011), EC 1.2.4.1, 2.2.1.6, 4.1.1.1
   Pyruvate + TPP + H+ -> CO2 + 2-Hydroxyethyl-ThPP  (cytosol)

4. (S)-Lactate:NAD+ oxidoreductase (rxn00499), EC 1.1.1.27
   NADH + Pyruvate + H+ -> NAD + L-Lactate  (cytosol)

5. pyruvate:ferredoxin 2-oxidoreductase (CoA-acetylating) (rxn13974), EC 1.2.7.1
   CoA + Pyruvate + 2 Oxidizedferredoxin -> CO2 + Acetyl-CoA + 2 H+ + 2 Reducedferredoxin  (cytosol)

6. acetyl-CoA:enzyme N6-(dihydrolipoyl)lysine S-acetyltransferase (rxn01871), EC 2.3.1.12
   Acetyl-CoA + Dihydrolipoamide <-> CoA + S-Acetyldihydrolipoamide  (cytosol)

7. Ethanol:NAD+ oxidoreductase (rxn00543), EC 1.1.1.1, 1.1.1.71
   NAD + Ethanol <-> NADH + H+ + Acetaldehyde  (cytosol)

8. Acetaldehyde:NAD+ oxidoreductase (rxn00506), EC 1.2.1.3, 1.2.1.5
   H2O + NAD + Acetaldehyde -> NADH + Acetate + 2 H+  (cytosol)

9. alpha-D-Glucose 1-phosphate 1,6-phosphomutase (rxn00704), EC 5.4.2.2, 5.4.2.5
   Glucose-1-phosphate <-> D-glucose-6-phosphate  (cytosol)

10. alpha-D-Glucose 6-phosphate ketol-isomerase (rxn01977), EC 5.1.3.15, 5.3.1.9
   D-glucose-6-phosphate <-> beta-D-Glucose 6-phosphate  (cytosol)

11. beta-D-Glucose 6-phosphate ketol-isomerase (rxn02380), EC 5.3.1.9
   beta-D-Glucose 6-phosphate <-> D-fructose-6-phosphate  (cytosol)

12. D-Glyceraldehyde-3-phosphate ketol-isomerase (rxn00747), EC 5.3.1.1
   Glyceraldehyde3-phosphate <-> Glycerone-phosphate  (cytosol)

13. D-Glyceraldehyde-3-phosphate:NAD+ oxidoreductase(phosphorylating) (rxn00781), EC 1.2.1.12, 1.2.1.13, 1.2.1.59
   NAD + Phosphate + Glyceraldehyde3-phosphate <-> NADH + 1,3-Bisphospho-D-glycerate  (cytosol)

14. ATP:3-phospho-D-glycerate 1-phosphotransferase (rxn01100), EC 2.7.2.3
   ADP + 1,3-Bisphospho-D-glycerate -> ATP + H+ + 3-Phosphoglycerate  (cytosol)

15. 2-Phospho-D-glycerate 2,3-phosphomutase (rxn01106), EC 5.4.2.1, 5.4.2.4
   2-Phospho-D-glycerate <-> 3-Phosphoglycerate  (cytosol)

16. Protein-N(pai)-phosphohistidine:sugar N(pai)-phosphotransferase (rxn06231), EC 2.7.1.69
   D-Glucose + H+ + Protein N-pros-phosphohistidine -> D-glucose-6-phosphate + Protein histidine  (cytosol)